EMBL GEMs Saccharothrix syringae NRRL B 16468: Xylan Metabolism
Organism: Saccharothrix syringae NRRL B 16468
6 reactions and 5 genes.
The model file names no subsystems; reactions are grouped by the subsystem or pathway that their identifiers have in BiGG, VMH, KEGG or MetaCyc, so a group may be only a fragment of its pathway.

reaction | equation | compartment | EC | gene rule | PMID
GLCURS1: Alpha-glucuronidase, de-branching xylan | H2O + Xylan (4 backbone units, 1 glcur side chain) <=> D-Glucuronate + Xylotetraose | cytosol | - | WP_033430875.1 | -
XYLOS1: Exo-xylosidase | 3 H2O + Xylotetraose <=> 4 D-Xylose | cytosol | - | WP_033427197.1 or WP_033434879.1 | -
XYLOS2: Exo-xylosidase | 2 H2O + Xylotriose <=> 3 D-Xylose | cytosol | - | WP_033427197.1 or WP_033434879.1 | -
XYLOS3: Exo-xylosidase | H2O + Xylobiose <=> 2 D-Xylose | cytosol | - | WP_033427197.1 or WP_033434879.1 | -
XYL2e: Xylanase (endo-acting) (extracellular) | H2O + Xylan (12 backbone units, 3 glcur side chain) => Xylan (4 backbone units, 1 glcur side chain) + Xylan (8 backbone units, 2 glcur side chain) | extracellular space | - | WP_033431737.1 or WP_033433098.1 | -
XYLe: Xylanase (endo-acting) (extracellular) | H2O + Xylan (8 backbone units, 2 glcur side chain) => 2 Xylan (4 backbone units, 1 glcur side chain) | extracellular space | - | WP_033431737.1 or WP_033433098.1 | -